Organism: Streptomyces xinghaiensis. Proteins placed by automatic annotation (unreviewed entries).

Sub-pathway: XMP from IMP
Step 1 of 1: IMP dehydrogenase (EC 1.1.1.205). Genes: guaB (SFRA_017675, A0A3M8F258)
  IMP + NAD(+) + H2O = XMP + NADH + H(+) [RHEA:11708]

Pathway: XMP biosynthesis via de novo pathway (purine metabolism) in Streptomyces xinghaiensis.
